Solyc12g036480.1 targets
Solanum lycopersicum, PlantRegMap

Method: promoter scan with the factor's binding motif, no further support

Genes with the motif in their promoter (315):
Solyc09g064820.1 Solyc02g023960.1 Solyc07g017380.1 Solyc01g098070.1 Solyc09g042230.1 Solyc01g098630.2 EIF6 Solyc04g010080.2 Solyc05g018780.1 WRKY75 Solyc05g053050.1 Solyc01g067040.1 Solyc06g053620.2 twi1 Solyc10g078520.1 Solyc08g048030.1 Solyc12g038010.1 Solyc06g011610.1 Solyc02g091750.2 Solyc04g074560.1 Solyc03g006340.2 Solyc01g065950.1 Solyc03g120890.2 Solyc08g075610.1 Solyc03g113150.2
Solyc10g076950.1 Solyc04g080630.2 Solyc11g042760.1 Solyc03g111670.2 Solyc02g070220.2 Solyc02g094160.1 Solyc09g009160.1 Solyc12g098670.1 Solyc01g111750.2 Solyc11g030640.1 Solyc09g061780.1 Solyc08g016440.2 Solyc12g035510.1 Solyc01g009870.2 Solyc05g050850.2 RPT4a Solyc00g005280.1 Solyc06g062630.2 Solyc07g015990.1 Solyc03g046480.1 Solyc02g065110.2 Solyc11g027660.1 Solyc10g054780.1 Solyc00g027650.1 Solyc05g021350.1
Solyc07g066090.2 Solyc01g086660.2 Solyc10g045770.1 Solyc12g040550.1 Solyc01g008190.2 Solyc01g099220.2 Solyc12g088400.1 Solyc07g026770.2 Solyc06g042990.1 Solyc03g123400.1 Solyc04g007130.1 Solyc10g050440.1 Solyc02g090660.1 Bs4 Solyc11g065960.1 Solyc11g071590.1 Solyc10g050740.1 Solyc11g007410.1 Solyc09g042290.1 Solyc08g023420.1 Solyc12g009510.1 Solyc01g067210.2 Solyc12g019110.1 Solyc12g017700.1 Solyc08g023280.2
Solyc07g026930.1 Solyc12g044450.1 Solyc03g116350.2 Solyc06g073500.2 Solyc12g099020.1 Solyc10g078780.1 Solyc07g055880.1 Solyc11g045050.1 Solyc08g016270.1 Solyc12g008850.1 Solyc04g012040.2 Solyc06g068670.2 Solyc02g067660.2 Solyc03g115780.1 Solyc07g017240.1 Solyc06g069830.1 Solyc03g114780.2 Solyc00g006090.1 Solyc08g081030.1 Solyc08g078710.1 Solyc03g044700.1 Solyc02g014550.1 Solyc04g053040.2 Solyc01g106950.2 Solyc04g074570.1
Solyc12g026450.1 Solyc10g045400.1 Solyc08g014460.1 Solyc09g064790.2 Solyc01g006460.1 Solyc06g076240.1 Solyc08g069230.2 Solyc09g031630.1 eIF(iso)4G Mi-1B Solyc05g054650.1 Solyc09g064280.2 Solyc05g012370.2 Solyc07g017870.1 Solyc11g011790.1 Solyc03g005620.2 Solyc06g074620.2 Solyc08g068660.1 Solyc12g036720.1 Solyc10g007890.2 Solyc08g006130.1 Solyc07g041500.2 Solyc04g076790.2 Solyc05g014630.1 Solyc04g080680.2
Solyc06g064650.2 Solyc01g057850.2 Solyc11g065490.1 Solyc09g092750.2 Solyc02g085530.1 RAD51 Solyc11g062340.1 Solyc08g065700.1 Solyc02g064730.2 Solyc12g049400.1 Solyc00g011180.1 Solyc07g025300.1 Solyc12g088060.1 Solyc12g017910.1 Solyc07g063870.2 Solyc11g015890.1 Solyc00g012090.1 Solyc11g056430.1 Solyc12g099420.1 Solyc04g049670.2 Solyc01g094430.1 Solyc01g099720.2 Solyc08g074550.2 Solyc06g030540.2 Solyc06g072330.2
Solyc01g090940.2 Solyc05g026500.1 Solyc03g112280.2 GA2ox4 Solyc10g046800.1 Solyc09g075890.2 Solyc08g068850.2 Solyc11g007430.1 Solyc11g073060.1 Solyc01g103670.2 Solyc05g013650.2 Solyc07g065410.1 Solyc07g040730.1 HSP17.4 Solyc02g087540.1 Solyc06g036460.2 Solyc05g006210.2 Solyc12g019280.1 Solyc10g006970.2 Solyc08g007020.1 Solyc02g082960.2 Solyc02g064890.1 Solyc02g082160.1 Solyc01g065940.1 Solyc02g063250.2
Solyc10g054610.1 Solyc07g005410.2 Solyc06g060140.2 Solyc08g062230.1 Solyc07g061920.2 Solyc03g116920.1 Solyc03g025490.2 Solyc02g069180.2 Solyc02g091690.2 Solyc05g015930.2 Solyc07g019490.1 Solyc11g065130.1 Solyc05g016570.1 Solyc02g078610.2 Solyc06g061080.2 Solyc09g090130.2 ABCI2 Solyc07g052510.2 Solyc07g043150.1 Solyc07g044800.2 Solyc03g043780.1 Solyc08g016480.1 Solyc01g066470.2 Solyc03g077990.1 Solyc11g032020.1
Solyc04g015350.2 Solyc10g085280.1 Solyc02g063290.2 Solyc04g051630.1 Solyc03g070430.1 Solyc10g074770.1 Solyc01g068040.1 Solyc06g069840.1 Solyc11g066450.1 Solyc06g009240.2 Aucsia-1 Solyc11g006500.1 Solyc00g012540.1 Solyc03g020000.2 Solyc11g020350.1 Solyc05g016180.2 Solyc12g010880.1 Solyc01g080300.2 Solyc01g111670.2 Solyc01g094390.2 Solyc12g010160.1 Solyc03g078380.1 Solyc01g066240.1 Solyc03g044560.1 Solyc01g066220.1
Solyc12g056370.1 Solyc01g098640.2 Solyc06g065800.2 Solyc00g007350.1 Solyc12g006600.1 Solyc04g074400.1 Solyc02g084920.2 Solyc04g024640.1 Solyc09g012050.1 Solyc04g007770.2 eIF(iso)4E Solyc03g098710.1 Solyc12g099640.1 Solyc04g050350.1 Solyc01g107400.2 Solyc01g020270.1 Solyc07g039490.1 Solyc05g016670.1 Solyc04g007120.2 Solyc02g072540.2 Solyc06g062590.2 Solyc04g076930.1 Solyc04g024910.1 Solyc12g082770.1 Solyc11g044450.1
Solyc05g015920.2 Solyc12g088090.1 Solyc10g079510.1 Solyc03g093730.1 Solyc02g069850.2 Solyc12g038150.1 Solyc03g098690.1 Solyc02g083190.1 Solyc08g005370.1 Solyc09g005290.1 Solyc12g007300.1 Solyc11g007590.1 Solyc00g006700.1 Solyc00g084650.1 Solyc11g042920.1 Solyc10g078640.1 Solyc06g083010.1 Solyc05g013390.1 Solyc09g091480.2 Solyc11g050700.1 Solyc02g024050.2 Solyc03g120880.2 Solyc04g076600.1 Solyc09g064940.2 UBQ7
Solyc01g107180.2 Solyc11g066640.1 Solyc12g040760.1 Solyc03g082950.2 Solyc10g084130.1 Solyc02g066820.1 Solyc03g095340.1 Solyc03g063410.1 Solyc05g013900.1 Solyc00g033860.1 Solyc11g068850.1 Solyc01g098430.2 Solyc02g067420.2 Solyc09g098210.1 Solyc06g073080.2 Solyc09g061310.2 Solyc07g009430.1 Solyc09g090800.1 Solyc11g008280.1 Solyc12g015870.1 Solyc05g015400.1 Solyc03g082830.1 Solyc08g080540.2 Solyc10g018340.1 Solyc01g049760.1
Solyc11g062430.1 Solyc11g013520.1 Solyc06g054180.1 Solyc09g055210.1 Solyc02g005330.1 Solyc01g095560.2 Solyc06g074180.1 Solyc06g082580.2 Solyc02g037630.1 Solyc09g056430.2 Solyc06g072880.1 Solyc02g091120.2 Solyc04g015960.2 Solyc06g035660.1 Solyc03g059180.2
